Pathway: Lipoic acid metabolism - Betta splendens (Siamese fighting fish)
KEGG pathway bspl00785
Organism: Betta splendens (Siamese fighting fish) (Eukaryotes > Animals > Fishes > other Teleostei)
The steps and any description are KEGG's general ones. This genome's genes are matched to them by orthology.
Class: Metabolism > Metabolism of cofactors and vitamins

Pyruvate oxidation, pyruvate => acetyl-CoA (module M00307, complete in this genome)
(1) Pyruvate + Thiamin diphosphate => 2-(alpha-Hydroxyethyl)thiamine diphosphate. Pyruvate + Thiamin diphosphate <=> 2-(alpha-Hydroxyethyl)thiamine diphosphate + CO2 (R00014, EC 1.2.4.1). Catalysed by pyruvate dehydrogenase E1 component subunit alpha: 114854355, pdha1a (114869550); pyruvate dehydrogenase E1 component subunit beta: pdhb (114855976).
(2) 2-(alpha-Hydroxyethyl)thiamine diphosphate + Enzyme N6-(lipoyl)lysine <=> [Dihydrolipoyllysine-residue acetyltransferase] S-acetyldihydrolipoyllysine + Thiamin diphosphate (R03270, EC 1.2.4.1). Catalysed by pyruvate dehydrogenase E1 component subunit alpha: 114854355, pdha1a; pyruvate dehydrogenase E1 component subunit beta: pdhb.
(3) [Dihydrolipoyllysine-residue acetyltransferase] S-acetyldihydrolipoyllysine => Acetyl-CoA + Enzyme N6-(dihydrolipoyl)lysine. Acetyl-CoA + Enzyme N6-(dihydrolipoyl)lysine <=> CoA + [Dihydrolipoyllysine-residue acetyltransferase] S-acetyldihydrolipoyllysine (R02569, EC 2.3.1.12). Catalysed by pyruvate dehydrogenase E2 component (dihydrolipoyllysine-residue acetyltransferase): dlat (114869191).
  Alternative to steps 1-3: Pyruvate => Acetyl-CoA. Pyruvate + CoA + NAD+ <=> Acetyl-CoA + CO2 + NADH + H+ (R00209, EC 1.2.1.104). Catalysed by pyruvate dehydrogenase E1 component subunit alpha: 114854355, pdha1a; pyruvate dehydrogenase E1 component subunit beta: pdhb; dihydrolipoyl dehydrogenase: dldh (114857526); pyruvate dehydrogenase E2 component (dihydrolipoyllysine-residue acetyltransferase): dlat.
(4) Enzyme N6-(dihydrolipoyl)lysine <=> Enzyme N6-(lipoyl)lysine. Enzyme N6-(dihydrolipoyl)lysine + NAD+ <=> Enzyme N6-(lipoyl)lysine + NADH + H+ (R07618, EC 1.8.1.4). Catalysed by dihydrolipoyl dehydrogenase: dldh.

Glycine cleavage system (module M00621, complete in this genome)
(1) Glycine + Lipoylprotein <=> [Protein]-S8-aminomethyldihydrolipoyllysine + CO2 (R03425, EC 1.4.4.2). Catalysed by glycine cleavage system P protein (glycine dehydrogenase): gldc (114863192).
(2) [Protein]-S8-aminomethyldihydrolipoyllysine + Tetrahydrofolate <=> Dihydrolipoylprotein + 5,10-Methylenetetrahydrofolate + Ammonia (R04125, EC 2.1.2.10). Catalysed by glycine cleavage system T protein (aminomethyltransferase): amt (114858583).
(3) Dihydrolipoylprotein <=> Lipoylprotein. Dihydrolipoylprotein + NAD+ <=> Lipoylprotein + NADH + H+ (R03815, EC 1.8.1.4). Catalysed by dihydrolipoyl dehydrogenase: dldh.
(4) From the substrate of step 2: Glycine + Tetrahydrofolate => Ammonia + 5,10-Methylenetetrahydrofolate. Glycine + Tetrahydrofolate + NAD+ <=> 5,10-Methylenetetrahydrofolate + Ammonia + CO2 + NADH + H+ (R01221, EC 1.4.1.27). Catalysed by glycine cleavage system P protein (glycine dehydrogenase): gldc; dihydrolipoyl dehydrogenase: dldh; glycine cleavage system T protein (aminomethyltransferase): amt; glycine cleavage system H protein: gcshb (114852545), 114857741.

Lipoic acid biosynthesis, animals and bacteria, octanoyl-ACP => dihydrolipoyl-H => dihydrolipoyl-E2 (module M00883, complete in this genome)
(1) Octanoyl-[acp] => [Glycine cleavage system H]-N6-octanoyl-L-lysine. Octanoyl-[acp] + Glycine cleavage system H <=> [Glycine cleavage system H]-N6-octanoyl-L-lysine + Acyl-carrier protein (R12428, EC 2.3.1.181). Catalysed by lipoyl(octanoyl) transferase 2: lipt2 (114867584).
(2) [Glycine cleavage system H]-N6-octanoyl-L-lysine => Dihydrolipoylprotein. [Glycine cleavage system H]-N6-octanoyl-L-lysine + [Fe-S] cluster scaffold protein carrying a [4Fe-4S]2+ cluster + 2 S-Adenosyl-L-methionine + 2 Reduced [2Fe-2S] ferredoxin + 8 H+ <=> Dihydrolipoylprotein + [Fe-S] cluster scaffold protein + 2 Hydrogen sulfide + 4 Fe2+ + 2 L-Methionine + 2 5'-Deoxyadenosine + 2 Oxidized [2Fe-2S] ferredoxin (R12424, EC 2.8.1.8). Catalysed by lipoyl synthase: lias (114856677).
(3) Dihydrolipoylprotein => Enzyme N6-(dihydrolipoyl)lysine. Dihydrolipoylprotein + Lipoyl-carrier protein E2 <=> Glycine cleavage system H + Enzyme N6-(dihydrolipoyl)lysine (R12432, EC 2.3.1.204). Catalysed by lipoyltransferase 1: lipt1 (114851187).

Lipoic acid biosynthesis, plants and bacteria, octanoyl-ACP => dihydrolipoyl-E2/H (module M00881, partly present)
(1) Octanoyl-[acp] => [Lipoyl-carrier protein E2]-N6-octanoyl-L-lysine. Octanoyl-[acp] + Lipoyl-carrier protein E2 <=> [Lipoyl-carrier protein E2]-N6-octanoyl-L-lysine + Acyl-carrier protein (R12427, EC 2.3.1.181). Catalysed by lipoyltransferase 1: lipt1.
(2) [Lipoyl-carrier protein E2]-N6-octanoyl-L-lysine => Enzyme N6-(dihydrolipoyl)lysine. [Lipoyl-carrier protein E2]-N6-octanoyl-L-lysine + [Fe-S] cluster scaffold protein carrying a [4Fe-4S]2+ cluster + 2 S-Adenosyl-L-methionine + 2 Reduced [2Fe-2S] ferredoxin + 8 H+ <=> Enzyme N6-(dihydrolipoyl)lysine + [Fe-S] cluster scaffold protein + 2 Hydrogen sulfide + 4 Fe2+ + 2 L-Methionine + 2 5'-Deoxyadenosine + 2 Oxidized [2Fe-2S] ferredoxin (R12423, EC 2.8.1.8). Catalysed by lipoyl synthase: lias.
(3) From the substrate of step 1: Octanoyl-[acp] => [Glycine cleavage system H]-N6-octanoyl-L-lysine. Reaction R12428 (lipt2), as in step 1 of module M00883.
(4) [Glycine cleavage system H]-N6-octanoyl-L-lysine => Dihydrolipoylprotein. Reaction R12424 (lias), as in step 2 of module M00883.

Further reactions
  Links Enzyme N6-(dihydrolipoyl)lysine + 2-Methylpropanoyl-CoA and [Dihydrolipoyllysine-residue (2-methylpropanoyl)transferase] S-(2-methylpropanoyl)dihydrolipoyllysine. 2-Methylpropanoyl-CoA + Enzyme N6-(dihydrolipoyl)lysine <=> CoA + [Dihydrolipoyllysine-residue (2-methylpropanoyl)transferase] S-(2-methylpropanoyl)dihydrolipoyllysine (R02662, EC 2.3.1.168). Catalysed by 2-oxoisovalerate dehydrogenase E2 component (dihydrolipoyl transacylase): dbt (114853890).
  Links Enzyme N6-(dihydrolipoyl)lysine + (S)-2-Methylbutanoyl-CoA and [Dihydrolipoyllysine-residue (2-methylpropanoyl)transferase] S-(2-methylbutanoyl)dihydrolipoyllysine. (S)-2-Methylbutanoyl-CoA + Enzyme N6-(dihydrolipoyl)lysine <=> CoA + [Dihydrolipoyllysine-residue (2-methylpropanoyl)transferase] S-(2-methylbutanoyl)dihydrolipoyllysine (R03174, EC 2.3.1.168). Catalysed by 2-oxoisovalerate dehydrogenase E2 component (dihydrolipoyl transacylase): dbt.
  Links Enzyme N6-(dihydrolipoyl)lysine + 3-Methylbutanoyl-CoA and [Dihydrolipoyllysine-residue (2-methylpropanoyl)transferase] S-(3-methylbutanoyl)dihydrolipoyllysine. 3-Methylbutanoyl-CoA + Enzyme N6-(dihydrolipoyl)lysine <=> CoA + [Dihydrolipoyllysine-residue (2-methylpropanoyl)transferase] S-(3-methylbutanoyl)dihydrolipoyllysine (R04097, EC 2.3.1.168). Catalysed by 2-oxoisovalerate dehydrogenase E2 component (dihydrolipoyl transacylase): dbt.
  2-Oxoglutarate + Thiamin diphosphate => 3-Carboxy-1-hydroxypropyl-ThPP. 2-Oxoglutarate + Thiamin diphosphate <=> 3-Carboxy-1-hydroxypropyl-ThPP + CO2 (R00621, EC 1.2.4.2). Catalysed by 2-oxoglutarate dehydrogenase E1 component: ogdha (114862122), 114867253.
  3-Carboxy-1-hydroxypropyl-ThPP + Enzyme N6-(lipoyl)lysine <=> [Dihydrolipoyllysine-residue succinyltransferase] S-succinyldihydrolipoyllysine + Thiamin diphosphate (R03316, EC 1.2.4.2). Catalysed by 2-oxoglutarate dehydrogenase E1 component: ogdha, 114867253.
  Links Thiamin diphosphate + 3-Methyl-2-oxobutanoic acid and 2-Methyl-1-hydroxypropyl-ThPP. 3-Methyl-2-oxobutanoic acid + Thiamin diphosphate <=> 2-Methyl-1-hydroxypropyl-ThPP + CO2 (R07599, EC 1.2.4.4). Catalysed by 2-oxoisovalerate dehydrogenase E1 component subunit alpha: bckdha (114867526); 2-oxoisovalerate dehydrogenase E1 component subunit beta: bckdhb (114843324).
  Links 2-Methyl-1-hydroxypropyl-ThPP + Enzyme N6-(lipoyl)lysine and Thiamin diphosphate + [Dihydrolipoyllysine-residue (2-methylpropanoyl)transferase] S-(2-methylpropanoyl)dihydrolipoyllysine. 2-Methyl-1-hydroxypropyl-ThPP + Enzyme N6-(lipoyl)lysine <=> [Dihydrolipoyllysine-residue (2-methylpropanoyl)transferase] S-(2-methylpropanoyl)dihydrolipoyllysine + Thiamin diphosphate (R07600, EC 1.2.4.4). Catalysed by 2-oxoisovalerate dehydrogenase E1 component subunit alpha: bckdha; 2-oxoisovalerate dehydrogenase E1 component subunit beta: bckdhb.
  Links Thiamin diphosphate + 4-Methyl-2-oxopentanoate and 3-Methyl-1-hydroxybutyl-ThPP. 4-Methyl-2-oxopentanoate + Thiamin diphosphate <=> 3-Methyl-1-hydroxybutyl-ThPP + CO2 (R07601, EC 1.2.4.4). Catalysed by 2-oxoisovalerate dehydrogenase E1 component subunit alpha: bckdha; 2-oxoisovalerate dehydrogenase E1 component subunit beta: bckdhb.
  Links 3-Methyl-1-hydroxybutyl-ThPP + Enzyme N6-(lipoyl)lysine and Thiamin diphosphate + [Dihydrolipoyllysine-residue (2-methylpropanoyl)transferase] S-(3-methylbutanoyl)dihydrolipoyllysine. 3-Methyl-1-hydroxybutyl-ThPP + Enzyme N6-(lipoyl)lysine <=> [Dihydrolipoyllysine-residue (2-methylpropanoyl)transferase] S-(3-methylbutanoyl)dihydrolipoyllysine + Thiamin diphosphate (R07602, EC 1.2.4.4). Catalysed by 2-oxoisovalerate dehydrogenase E1 component subunit alpha: bckdha; 2-oxoisovalerate dehydrogenase E1 component subunit beta: bckdhb.
  Links Thiamin diphosphate + (S)-3-Methyl-2-oxopentanoic acid and 2-Methyl-1-hydroxybutyl-ThPP. (S)-3-Methyl-2-oxopentanoic acid + Thiamin diphosphate <=> 2-Methyl-1-hydroxybutyl-ThPP + CO2 (R07603, EC 1.2.4.4). Catalysed by 2-oxoisovalerate dehydrogenase E1 component subunit alpha: bckdha; 2-oxoisovalerate dehydrogenase E1 component subunit beta: bckdhb.
  Links 2-Methyl-1-hydroxybutyl-ThPP + Enzyme N6-(lipoyl)lysine and Thiamin diphosphate + [Dihydrolipoyllysine-residue (2-methylpropanoyl)transferase] S-(2-methylbutanoyl)dihydrolipoyllysine. 2-Methyl-1-hydroxybutyl-ThPP + Enzyme N6-(lipoyl)lysine <=> [Dihydrolipoyllysine-residue (2-methylpropanoyl)transferase] S-(2-methylbutanoyl)dihydrolipoyllysine + Thiamin diphosphate (R07604, EC 1.2.4.4). Catalysed by 2-oxoisovalerate dehydrogenase E1 component subunit alpha: bckdha; 2-oxoisovalerate dehydrogenase E1 component subunit beta: bckdhb.
  Thiamin diphosphate + 2-Oxoadipate => 4-Carboxy-1-hydroxybutyryl-ThPP. 2-Oxoadipate + Thiamin diphosphate <=> 4-Carboxy-1-hydroxybutyryl-ThPP + CO2 (R13166, EC 1.2.4.-). Catalysed by 2-oxoadipate dehydrogenase E1 component: dhtkd1 (114857377).
  4-Carboxy-1-hydroxybutyryl-ThPP + Enzyme N6-(lipoyl)lysine <=> [Dihydrolipoyllysine-residue succinyltransferase] S-glutaryldihydrolipoyllysine + Thiamin diphosphate (R13167, EC 1.2.4.-). Catalysed by 2-oxoadipate dehydrogenase E1 component: dhtkd1.
  [Dihydrolipoyllysine-residue succinyltransferase] S-glutaryldihydrolipoyllysine => Enzyme N6-(dihydrolipoyl)lysine + Glutaryl-CoA. Glutaryl-CoA + Enzyme N6-(dihydrolipoyl)lysine <=> CoA + [Dihydrolipoyllysine-residue succinyltransferase] S-glutaryldihydrolipoyllysine (R02571, EC 2.3.1.61). Catalysed by 2-oxoglutarate dehydrogenase E2 component (dihydrolipoamide succinyltransferase): dlst (114848585), 114849945.
  [Dihydrolipoyllysine-residue succinyltransferase] S-succinyldihydrolipoyllysine => Succinyl-CoA + Enzyme N6-(dihydrolipoyl)lysine. Succinyl-CoA + Enzyme N6-(dihydrolipoyl)lysine <=> CoA + [Dihydrolipoyllysine-residue succinyltransferase] S-succinyldihydrolipoyllysine (R02570, EC 2.3.1.61). Catalysed by 2-oxoglutarate dehydrogenase E2 component (dihydrolipoamide succinyltransferase): dlst, 114849945.
  Lipoyl-AMP => Enzyme N6-(lipoyl)lysine. Lipoyl-AMP + Lipoyl-carrier protein E2 <=> Enzyme N6-(lipoyl)lysine + AMP (R12450). Catalysed by lipoyltransferase 1: lipt1.

Modules complete in this genome
  Glycine cleavage system (M00621)
  Pyruvate oxidation, pyruvate => acetyl-CoA (M00307)
  Lipoic acid biosynthesis, eukaryotes, octanoyl-ACP => dihydrolipoyl-H (M00882)
  Lipoic acid biosynthesis, animals and bacteria, octanoyl-ACP => dihydrolipoyl-H => dihydrolipoyl-E2 (M00883)
